Organism: Moellerella wisconsensis ATCC 35017. Proteins placed by automatic annotation (unreviewed entries).

Sub-pathway: L-tryptophan from chorismate
Step 1 of 5: anthranilate synthase (EC 4.1.3.27). Genes: M992_1901 (A0A0N0ZAU9)
  chorismate + L-glutamine = anthranilate + pyruvate + L-glutamate + H(+) [RHEA:21732]
Step 2 of 5: anthranilate phosphoribosyltransferase (EC 2.4.2.18). Genes: trpD (M992_1899, A0A0N0IA51)
  N-(5-phospho-beta-D-ribosyl)anthranilate + diphosphate = 5-phospho-alpha-D-ribose 1-diphosphate + anthranilate [RHEA:11768]
Step 4 of 5: indole-3-glycerol-phosphate synthase (EC 4.1.1.48); phosphoribosylanthranilate isomerase (EC 5.3.1.24). Genes: trpC (M992_1898, A0A0N0IAH8)
  1-(2-carboxyphenylamino)-1-deoxy-D-ribulose 5-phosphate + H(+) = (1S,2R)-1-C-(indol-3-yl)glycerol 3-phosphate + CO2 + H2O [RHEA:23476]
  N-(5-phospho-beta-D-ribosyl)anthranilate = 1-(2-carboxyphenylamino)-1-deoxy-D-ribulose 5-phosphate [RHEA:21540]
Step 5 of 5: tryptophan synthase (EC 4.2.1.20). Genes: trpB (M992_1897, A0A0N0IA98), trpA (M992_1896, A0A0N1KIB0)
  (1S,2R)-1-C-(indol-3-yl)glycerol 3-phosphate + L-serine = D-glyceraldehyde 3-phosphate + L-tryptophan + H2O [RHEA:10532]

Pathway: L-tryptophan biosynthesis (amino-acid biosynthesis) in Moellerella wisconsensis ATCC 35017.
